Cytoskeleton organisation > plastid movement > WEB1-PMI2 actin filament reorganisation complex > component PMI2
Zea mays, MapMan bin assignment (PLAZA 5.0)

Identifier: 20.5.7.2
Parent bin: Cytoskeleton organisation > plastid movement > WEB1-PMI2 actin filament reorganisation complex

Genes assigned to this bin (1):
- LOC100382233 (putative domain of unknown function (DUF827) family)
